Nitrogen metabolism in Polymorphum gilvum SL003B 26A1
Subsystem of EMBL GEMs Polymorphum gilvum SL003B 26A1, a genome-scale metabolic model of Polymorphum gilvum SL003B 26A1. It holds 6 reactions and 4 genes.
The model file names no subsystems; reactions are grouped by the subsystem or pathway that their identifiers have in BiGG, VMH, KEGG or MetaCyc, so a group may be only a fragment of its pathway.

1. Allantoinase (ALLTN), EC 3.5.2.5
   Allantoin + H2O → Allantoate + H+  (cytosol)
   Genes: WP_013653461.1

2. Cyanate aminohydrolase (CYNTAH), EC 4.2.1.104
   Cyanate + 3 H+ + Bicarbonate → 2 CO2 + Ammonium  (cytosol)
   Genes: WP_013652878.1

3. GLYCL 2 (GLYCL_2), EC 2.1.2.10
   CO2 + 5,10-Methylenetetrahydrofolate + NADH + Ammonium → Glycine + NAD+ + 5,6,7,8-Tetrahydrofolate  (cytosol)
   Genes: WP_013654110.1

4. Carboxylic acid dissociation (H2CO3D)
   CO2 + H2O ⇌ Carbonic acid  (cytosol)
   Genes: WP_013651111.1

5. Nitrate reductase (Cytochrome c) periplasmic (NO3R3pp)
   4 H+ [cytosol] + Nitrate [cytosol] + 2 Ferrocytochrome C [cytosol] → H2O [cytosol] + Nitrite [cytosol] + 2 H+ [periplasm] + 2 Ferricytochrome c [cytosol]

6. Ureidoglycolate hydrolase (UGLYCH), EC 3.5.3.19
   2 H+ + H2O + (-)-Ureidoglycolate → CO2 + Glyoxylate + 2 Ammonium  (cytosol)

Genes: WP_013653461.1, WP_013652878.1, WP_013654110.1, WP_013651111.1